Fatty acid biosynthesis - Thermobispora bispora
KEGG pathway tbi00061
Organism: Thermobispora bispora (Prokaryotes > Bacteria > Actinomycetota > Thermobispora)
Derived from the reference map by orthology, which does not show that the pathway is active here.
Class: Metabolism > Lipid metabolism

[Fatty acid biosynthesis, initiation (module M00082, complete in this genome)]
1. Acetyl-CoA <=> Malonyl-CoA. ATP + Acetyl-CoA + HCO3- <=> ADP + Orthophosphate + Malonyl-CoA (R00742, EC 6.4.1.2). Catalysed by acetyl-CoA carboxylase biotin carboxyl carrier protein: Tbis_2917; acetyl-CoA/propionyl-CoA/long-chain acyl-CoA carboxylase, biotin carboxylase, biotin carboxyl carrier protein: Tbis_0691; acetyl-CoA/propionyl-CoA carboxylase carboxyl transferase subunit: Tbis_2373.
2. Malonyl-CoA => Malonyl-[acyl-carrier protein]. Malonyl-CoA + Acyl-carrier protein <=> CoA + Malonyl-[acyl-carrier protein] (R01626, EC 2.3.1.39). Catalysed by [acyl-carrier-protein] S-malonyltransferase: Tbis_2369.
3. From the substrate of step 1: Acetyl-CoA => Acetyl-[acyl-carrier protein]. Reaction R01624. No gene is listed for this step.
4. Acetyl-[acyl-carrier protein] + Malonyl-[acyl-carrier protein] => Acetoacetyl-[acp]. Acetyl-[acyl-carrier protein] + Malonyl-[acyl-carrier protein] <=> Acetoacetyl-[acp] + CO2 + Acyl-carrier protein (R04355, EC 2.3.1.179). Catalysed by 3-oxoacyl-[acyl-carrier-protein] synthase II: Tbis_2372.
Alternative to steps 3-4: Acetyl-CoA + Malonyl-[acyl-carrier protein] => Acetoacetyl-[acp]. Acetyl-CoA + Malonyl-[acyl-carrier protein] <=> Acetoacetyl-[acp] + CoA + CO2 (R10707, EC 2.3.1.180). Catalysed by 3-oxoacyl-[acyl-carrier-protein] synthase III: Tbis_0422, Tbis_2370.

[Further reactions]
Acetoacetyl-[acp] <=> (3R)-3-Hydroxybutanoyl-[acyl-carrier protein]. (3R)-3-Hydroxybutanoyl-[acyl-carrier protein] + NADP+ <=> Acetoacetyl-[acp] + NADPH + H+ (R04533, EC 1.1.1.100). Catalysed by 3-oxoacyl-[acyl-carrier protein] reductase: Tbis_1017, Tbis_2524, Tbis_3519.
Butyryl-[acp] + Malonyl-[acyl-carrier protein] => 3-Oxohexanoyl-[acp]. Butyryl-[acp] + Malonyl-[acyl-carrier protein] <=> 3-Oxohexanoyl-[acp] + CO2 + Acyl-carrier protein (R04952, EC 2.3.1.179). Catalysed by 3-oxoacyl-[acyl-carrier-protein] synthase II: Tbis_2372.
3-Oxohexanoyl-[acp] <=> (3R)-3-Hydroxyhexanoyl-[acyl-carrier protein]. (3R)-3-Hydroxyhexanoyl-[acyl-carrier protein] + NADP+ <=> 3-Oxohexanoyl-[acp] + NADPH + H+ (R04953, EC 1.1.1.100). Catalysed by 3-oxoacyl-[acyl-carrier protein] reductase: Tbis_1017, Tbis_2524, Tbis_3519.
Hexanoyl-[acp] + Malonyl-[acyl-carrier protein] => 3-Oxooctanoyl-[acp]. Hexanoyl-[acp] + Malonyl-[acyl-carrier protein] <=> 3-Oxooctanoyl-[acp] + CO2 + Acyl-carrier protein (R04957, EC 2.3.1.179). Catalysed by 3-oxoacyl-[acyl-carrier-protein] synthase II: Tbis_2372.
3-Oxooctanoyl-[acp] <=> (3R)-3-Hydroxyoctanoyl-[acyl-carrier protein]. (3R)-3-Hydroxyoctanoyl-[acyl-carrier protein] + NADP+ <=> 3-Oxooctanoyl-[acp] + NADPH + H+ (R04536, EC 1.1.1.100). Catalysed by 3-oxoacyl-[acyl-carrier protein] reductase: Tbis_1017, Tbis_2524, Tbis_3519.
Octanoyl-[acp] + Malonyl-[acyl-carrier protein] => 3-Oxodecanoyl-[acp]. Octanoyl-[acp] + Malonyl-[acyl-carrier protein] <=> 3-Oxodecanoyl-[acp] + CO2 + Acyl-carrier protein (R04960, EC 2.3.1.179). Catalysed by 3-oxoacyl-[acyl-carrier-protein] synthase II: Tbis_2372.
3-Oxodecanoyl-[acp] <=> (3R)-3-Hydroxydecanoyl-[acyl-carrier protein]. (3R)-3-Hydroxydecanoyl-[acyl-carrier protein] + NADP+ <=> 3-Oxodecanoyl-[acp] + NADPH (R04534, EC 1.1.1.100). Catalysed by 3-oxoacyl-[acyl-carrier protein] reductase: Tbis_1017, Tbis_2524, Tbis_3519.
Decanoyl-[acp] + Malonyl-[acyl-carrier protein] => 3-Oxododecanoyl-[acp]. Decanoyl-[acp] + Malonyl-[acyl-carrier protein] <=> 3-Oxododecanoyl-[acp] + CO2 + Acyl-carrier protein (R04963, EC 2.3.1.179). Catalysed by 3-oxoacyl-[acyl-carrier-protein] synthase II: Tbis_2372.
3-Oxododecanoyl-[acp] <=> (3R)-3-Hydroxydodecanoyl-[acyl-carrier protein]. (3R)-3-Hydroxydodecanoyl-[acyl-carrier protein] + NADP+ <=> 3-Oxododecanoyl-[acp] + NADPH + H+ (R04964, EC 1.1.1.100). Catalysed by 3-oxoacyl-[acyl-carrier protein] reductase: Tbis_1017, Tbis_2524, Tbis_3519.
Dodecanoyl-[acyl-carrier protein] + Malonyl-[acyl-carrier protein] => 3-Oxotetradecanoyl-[acp]. Dodecanoyl-[acyl-carrier protein] + Malonyl-[acyl-carrier protein] <=> 3-Oxotetradecanoyl-[acp] + CO2 + Acyl-carrier protein (R04726, EC 2.3.1.179). Catalysed by 3-oxoacyl-[acyl-carrier-protein] synthase II: Tbis_2372.
3-Oxotetradecanoyl-[acp] <=> (3R)-3-Hydroxytetradecanoyl-[acyl-carrier protein]. (3R)-3-Hydroxytetradecanoyl-[acyl-carrier protein] + NADP+ <=> 3-Oxotetradecanoyl-[acp] + NADPH + H+ (R04566, EC 1.1.1.100). Catalysed by 3-oxoacyl-[acyl-carrier protein] reductase: Tbis_1017, Tbis_2524, Tbis_3519.
Tetradecanoyl-[acp] + Malonyl-[acyl-carrier protein] => 3-Oxohexadecanoyl-[acp]. Tetradecanoyl-[acp] + Malonyl-[acyl-carrier protein] <=> 3-Oxohexadecanoyl-[acp] + CO2 + Acyl-carrier protein (R04968, EC 2.3.1.179). Catalysed by 3-oxoacyl-[acyl-carrier-protein] synthase II: Tbis_2372.
3-Oxohexadecanoyl-[acp] <=> (3R)-3-Hydroxypalmitoyl-[acyl-carrier protein]. (3R)-3-Hydroxypalmitoyl-[acyl-carrier protein] + NADP+ <=> 3-Oxohexadecanoyl-[acp] + NADPH + H+ (R04543, EC 1.1.1.100). Catalysed by 3-oxoacyl-[acyl-carrier protein] reductase: Tbis_1017, Tbis_2524, Tbis_3519.
Hexadecanoic acid => Palmitoyl-CoA. ATP + Hexadecanoic acid + CoA <=> AMP + Palmitoyl-CoA + Diphosphate (R01280, EC 6.2.1.3). Catalysed by long-chain-fatty-acid---CoA ligase: Tbis_1305, Tbis_2432, Tbis_2867.
Acyl-[acyl-carrier protein] + Malonyl-[acyl-carrier protein] => 3-Oxoacyl-[acyl-carrier protein]. Acyl-[acyl-carrier protein] + Malonyl-[acyl-carrier protein] <=> 3-Oxoacyl-[acyl-carrier protein] + CO2 + Acyl-carrier protein (R02768, EC 2.3.1.179). Catalysed by 3-oxoacyl-[acyl-carrier-protein] synthase II: Tbis_2372.
3-Oxoacyl-[acyl-carrier protein] <=> (3R)-3-Hydroxyacyl-[acyl-carrier protein]. (3R)-3-Hydroxyacyl-[acyl-carrier protein] + NADP+ <=> 3-Oxoacyl-[acyl-carrier protein] + NADPH + H+ (R02767, EC 1.1.1.100). Catalysed by 3-oxoacyl-[acyl-carrier protein] reductase: Tbis_1017, Tbis_2524, Tbis_3519.
Hexadecanoyl-[acp] + Malonyl-[acyl-carrier protein] => 3-Oxostearoyl-[acp]. Hexadecanoyl-[acp] + Malonyl-[acyl-carrier protein] <=> 3-Oxostearoyl-[acp] + Acyl-carrier protein + CO2 (R07762, EC 2.3.1.179). Catalysed by 3-oxoacyl-[acyl-carrier-protein] synthase II: Tbis_2372.
3-Oxostearoyl-[acp] <=> (3R)-3-Hydroxyoctadecanoyl-[acyl-carrier protein]. 3-Oxostearoyl-[acp] + NADPH + H+ <=> (3R)-3-Hydroxyoctadecanoyl-[acyl-carrier protein] + NADP+ (R07763, EC 1.1.1.100). Catalysed by 3-oxoacyl-[acyl-carrier protein] reductase: Tbis_1017, Tbis_2524, Tbis_3519.
Long-chain fatty acid => Long-chain acyl-CoA. ATP + Long-chain fatty acid + CoA <=> AMP + Diphosphate + Long-chain acyl-CoA (R00390, EC 6.2.1.3). Catalysed by long-chain-fatty-acid---CoA ligase: Tbis_1305, Tbis_2432, Tbis_2867.

[Modules complete in this genome]
beta-Oxidation, acyl-CoA synthesis (M00086)
Fatty acid biosynthesis, initiation (M00082)
